A KEGG organism pathway
Organism: Microbacterium invictum (Prokaryotes > Bacteria > Actinomycetota > Microbacterium)
Genes are placed on KEGG's reference pathway by orthology. The organism may not use every step.

Reaction sequence 1:
1) Phosphoenolpyruvate + CO2 => Oxaloacetate. Orthophosphate + Oxaloacetate <=> H2O + Phosphoenolpyruvate + CO2 (R00345, EC 4.1.1.31). Catalysed by phosphoenolpyruvate carboxylase: T9R20_07135.
2) Oxaloacetate => (S)-Malate. (S)-Malate + NAD+ <=> Oxaloacetate + NADH + H+ (R00342, EC 1.1.1.37). Catalysed by malate dehydrogenase: T9R20_01205.

Reaction sequence 2 (genes listed for only part of it):
1) CO2 + D-Ribulose 1,5-bisphosphate => 3-Phospho-D-glycerate. Reaction R00024. No gene is listed for this step.
2) 3-Phospho-D-glycerate => 3-Phospho-D-glyceroyl phosphate. ATP + 3-Phospho-D-glycerate <=> ADP + 3-Phospho-D-glyceroyl phosphate (R01512, EC 2.7.2.3). Catalysed by phosphoglycerate kinase: T9R20_10450.
3) 3-Phospho-D-glyceroyl phosphate => D-Glyceraldehyde 3-phosphate. D-Glyceraldehyde 3-phosphate + Orthophosphate + NAD+ <=> 3-Phospho-D-glyceroyl phosphate + NADH + H+ (R01061, EC 1.2.1.12). Catalysed by glyceraldehyde 3-phosphate dehydrogenase (phosphorylating): gap (T9R20_10455).
4) D-Glyceraldehyde 3-phosphate <=> Glycerone phosphate (R01015, EC 5.3.1.1). Catalysed by triosephosphate isomerase (TIM): T9R20_01650, tpiA (T9R20_10445).
5) D-Glyceraldehyde 3-phosphate + Glycerone phosphate => D-Fructose 1,6-bisphosphate. D-Fructose 1,6-bisphosphate <=> Glycerone phosphate + D-Glyceraldehyde 3-phosphate (R01068, EC 4.1.2.13). Catalysed by fructose-bisphosphate aldolase, class II: fbaA (T9R20_07325).
6) D-Fructose 1,6-bisphosphate => D-Fructose 6-phosphate. D-Fructose 1,6-bisphosphate + H2O <=> D-Fructose 6-phosphate + Orthophosphate (R00762, EC 3.1.3.11). Catalysed by fructose-1,6-bisphosphatase II: glpX (T9R20_07330).
7) D-Fructose 6-phosphate + D-Glyceraldehyde 3-phosphate <=> D-Erythrose 4-phosphate + D-Xylulose 5-phosphate (R01067, EC 2.2.1.1). Catalysed by transketolase: tkt (T9R20_10405), T9R20_14715, T9R20_14720.
8) D-Erythrose 4-phosphate + Glycerone phosphate => Sedoheptulose 1,7-bisphosphate. Sedoheptulose 1,7-bisphosphate <=> Glycerone phosphate + D-Erythrose 4-phosphate (R01829, EC 4.1.2.13). Catalysed by fructose-bisphosphate aldolase, class II: fbaA.
9) From the product of step 7: D-Erythrose 4-phosphate + D-Fructose 6-phosphate => Sedoheptulose 7-phosphate + D-Glyceraldehyde 3-phosphate. Sedoheptulose 7-phosphate + D-Glyceraldehyde 3-phosphate <=> D-Erythrose 4-phosphate + D-Fructose 6-phosphate (R08575, EC 2.2.1.2). Catalysed by transaldolase: tal (T9R20_10410).
10) From the product of step 8: Sedoheptulose 1,7-bisphosphate => Sedoheptulose 7-phosphate. Reaction R01845. No gene is listed for this step.
11) Sedoheptulose 7-phosphate + D-Glyceraldehyde 3-phosphate <=> D-Ribose 5-phosphate + D-Xylulose 5-phosphate (R01641, EC 2.2.1.1). Catalysed by transketolase: tkt, T9R20_14715, T9R20_14720.
12) D-Ribose 5-phosphate <=> D-Ribulose 5-phosphate (R01056, EC 5.3.1.6). Catalysed by ribose 5-phosphate isomerase B: T9R20_01645, T9R20_02075, T9R20_08780.
13) From the product of step 11: D-Xylulose 5-phosphate => D-Ribulose 5-phosphate. D-Ribulose 5-phosphate <=> D-Xylulose 5-phosphate (R01529, EC 5.1.3.1). Catalysed by ribulose-phosphate 3-epimerase: rpe (T9R20_09530).
14) D-Ribulose 5-phosphate => D-Ribulose 1,5-bisphosphate. Reaction R01523. No gene is listed for this step.

Name of this pathway: Carbon fixation in photosynthetic organisms - Microbacterium invictum
KEGG pathway minv00710
Class: Metabolism > Energy metabolism

Modules complete in this genome:
  CAM (Crassulacean acid metabolism), dark (M00168)
